# Selenocompound metabolism - Ktedonosporobacter rubrisoli
KEGG pathway kbs00450
Organism: Ktedonosporobacter rubrisoli (Prokaryotes > Bacteria > Chloroflexota > Ktedonosporobacter)
Genes are placed on KEGG's reference pathway by orthology. The organism may not use every step.
Class: Metabolism > Metabolism of other amino acids

Reactions:
L-Selenocysteine => L-Alanine + Hydrogen selenide. L-Selenocysteine + Reduced acceptor <=> Hydrogen selenide + L-Alanine + Acceptor (R03599, EC 4.4.1.16). Catalysed by cysteine desulfurase / selenocysteine lyase: EPA93_33810, EPA93_40085, EPA93_13960.
Hydrogen selenide => Selenophosphoric acid. ATP + Hydrogen selenide + H2O <=> AMP + Selenophosphoric acid + Orthophosphate (R03595, EC 2.7.9.3). Catalysed by selenide, water dikinase: selD (EPA93_35250).
L-Seryl-tRNA(Sec) + Selenophosphoric acid => L-Selenocysteinyl-tRNA(Sec). L-Seryl-tRNA(Sec) + Selenophosphoric acid <=> L-Selenocysteinyl-tRNA(Sec) + Orthophosphate (R08219, EC 2.9.1.1). Catalysed by L-seryl-tRNA(Ser) seleniumtransferase: EPA93_31795.
Selenate => Adenylyl selenate. ATP + Selenate <=> Diphosphate + Adenylyl selenate (R04929, EC 2.7.7.4). Catalysed by sulfate adenylyltransferase: sat (EPA93_37985).
Se-Methyl-L-selenocysteine => Methaneselenol. Se-Methyl-L-selenocysteine + H2O <=> Pyruvate + Ammonia + Methaneselenol (R09366, EC 4.4.1.1). Catalysed by cystathionine gamma-lyase: EPA93_25430.
L-Selenocysteine => L-Selenocystathionine. O-Phosphorylhomoserine + L-Selenocysteine <=> L-Selenocystathionine + Orthophosphate (R04944, EC 2.5.1.48). Catalysed by cystathionine gamma-synthase: EPA93_00535.
L-Selenocystathionine => Selenohomocysteine. L-Selenocystathionine + H2O <=> Selenohomocysteine + Ammonia + Pyruvate (R04941, EC 4.4.1.13). Catalysed by cysteine-S-conjugate beta-lyase: EPA93_07160.
Selenohomocysteine => L-Selenomethionine. Selenohomocysteine + 5-Methyltetrahydropteroyltri-L-glutamate <=> L-Selenomethionine + Tetrahydropteroyltri-L-glutamate (R09365, EC 2.1.1.13, 2.1.1.14). Catalysed by 5-methyltetrahydrofolate--homocysteine methyltransferase: metH (EPA93_40075); 5-methyltetrahydropteroyltriglutamate--homocysteine methyltransferase: metE (EPA93_47520); methionine synthase / methylenetetrahydrofolate reductase (NADH): EPA93_41730, EPA93_00395.
L-Selenomethionine => Methaneselenol. L-Selenomethionine + H2O <=> Methaneselenol + Ammonia + 2-Oxobutanoate (R04770, EC 4.4.1.1). Catalysed by cystathionine gamma-lyase: EPA93_25430.
L-Selenomethionine => Selenomethionyl-tRNA(Met). ATP + L-Selenomethionine + tRNA(Met) <=> AMP + Diphosphate + Selenomethionyl-tRNA(Met) (R04773, EC 6.1.1.10). Catalysed by methionyl-tRNA synthetase: metG (EPA93_39635), EPA93_41560.
L-Selenocysteine => L-Selenocystathionine. O-Succinyl-L-homoserine + L-Selenocysteine <=> L-Selenocystathionine + Succinate (R04946, EC 2.5.1.48). Catalysed by cystathionine gamma-synthase: EPA93_00535.
Selenate => Selenite. Selenite + H2O + Ferricytochrome c <=> Selenate + Ferrocytochrome c (R07229, EC 1.97.1.9). Catalysed by putative selenate reductase molybdopterin-binding subunit: EPA93_39790.
Selenite => Hydrogen selenide. Hydrogen selenide + 3 NADP+ + 3 H2O <=> Selenite + 3 NADPH + 5 H+ (R03596, EC 1.8.1.9). Catalysed by thioredoxin reductase (NADPH): trxB (EPA93_43190).
Methylselenic acid => Methaneselenol. 2 NADPH + 2 H+ + Methylselenic acid <=> 2 NADP+ + 2 H2O + Methaneselenol (R09372, EC 1.8.1.9). Catalysed by thioredoxin reductase (NADPH): trxB.
